One subsystem of Gut microbiome atlas model msp_1062, a genome-scale metabolic model of unclassified Oscillibacter (metagenomic species pangenome msp_1062): 6 reactions.
The model file names no subsystems; reactions are grouped by the subsystem or pathway that their identifiers have in BiGG, VMH, KEGG or MetaCyc, so a group may be only a fragment of its pathway.

1. Acetyl-CoA:acetyl-CoA C-acetyltransferase, EC 2.3.1.16, 2.3.1.9
   CoA + Acetoacetyl-CoA -> 2 Acetyl-CoA  (cytosol)

2. (S)-3-Hydroxybutanoyl-CoA hydro-lyase, EC 4.2.1.17
   (S)-3-Hydroxybutyryl-CoA <-> H2O + Crotonyl-CoA  (cytosol)

3. Butanoyl-CoA:oxygen 2-oxidoreductase, EC 1.3.3.6, 1.3.99.2, 1.3.99.3, 1.3.99.-
   Crotonyl-CoA + FADH2 -> FAD + Butyryl-CoA  (cytosol)

4. Hexanoyl-CoA:(acceptor) 2,3-oxidoreductase, EC 1.3.3.6, 1.3.99.2, 1.3.99.3, 1.3.99.13, 1.3.99.-
   FADH2 + (2E)-Hexenoyl-CoA -> FAD + Hexanoyl-CoA  (cytosol)

5. primary_alcohol:NAD+ oxidoreductase, EC 1.1.1.1, 1.1.1.71
   NADH + H+ + RCHO -> NAD + 1-Alcohol  (cytosol)

6. Rubredoxin:NAD+ oxidoreductase, EC 1.18.1.1, 1.18.1.4
   NAD + Reduced rubredoxin <-> NADH + H+ + Oxidized rubredoxin  (cytosol)

Subsystem: Fatty Acid Degradation